NAD(+) biosynthesis in Microthyrium microscopicum

Class: Cofactor biosynthesis. Proteins placed by automatic annotation (unreviewed entries).

Sub-pathway: nicotinate D-ribonucleotide from nicotinate
Step 1 of 1: nicotinate phosphoribosyltransferase (EC 6.3.4.21). Genes: BT63DRAFT_458092 (A0A6A6U6C4)
  5-phospho-alpha-D-ribose 1-diphosphate + nicotinate + ATP + H2O = nicotinate beta-D-ribonucleotide + ADP + phosphate + diphosphate [RHEA:36163]

Sub-pathway: quinolinate from L-kynurenine
Step 1 of 3: kynurenine 3-monooxygenase (EC 1.14.13.9). Genes: BNA4 (BT63DRAFT_376325, A0A6A6U2S2)
  L-kynurenine + NADPH + O2 + H(+) = 3-hydroxy-L-kynurenine + NADP(+) + H2O [RHEA:20545]
Step 2 of 3: kynureninase (EC 3.7.1.3). Genes: BNA5 (BT63DRAFT_391800, A0A6A6TZT3)
  L-kynurenine + H2O = anthranilate + L-alanine + H(+) [RHEA:16813]
  3-hydroxy-L-kynurenine + H2O = 3-hydroxyanthranilate + L-alanine + H(+) [RHEA:25143]
Step 3 of 3: 3-hydroxyanthranilate 3,4-dioxygenase (EC 1.13.11.6). Genes: BNA1 (BT63DRAFT_419950, A0A6A6UTA4)
  3-hydroxyanthranilate + O2 = (2Z,4Z)-2-amino-3-carboxymuconate 6-semialdehyde [RHEA:17953]

Sub-pathway: nicotinate D-ribonucleotide from quinolinate
Step 1 of 1: nicotinate-nucleotide diphosphorylase (carboxylating) (EC 2.4.2.19). Genes: BT63DRAFT_376023 (A0A6A6U6D6)
  nicotinate beta-D-ribonucleotide + CO2 + diphosphate = quinolinate + 5-phospho-alpha-D-ribose 1-diphosphate + 2 H(+) [RHEA:12733]

Sub-pathway: deamido-NAD(+) from nicotinate D-ribonucleotide
Step 1 of 1: nicotinate-nucleotide adenylyltransferase (EC 2.7.7.18); nicotinamide-nucleotide adenylyltransferase (EC 2.7.7.1). Genes: BT63DRAFT_368213 (A0A6A6UKS2)
  nicotinate beta-D-ribonucleotide + ATP + H(+) = deamido-NAD(+) + diphosphate [RHEA:22860]
  beta-nicotinamide D-ribonucleotide + ATP + H(+) = diphosphate + NAD(+) [RHEA:21360]

Sub-pathway: NAD(+) from deamido-NAD(+) (L-Gln route)
Step 1 of 1: NAD(+) synthase (glutamine-hydrolyzing) (EC 6.3.5.1). Genes: BT63DRAFT_369421 (A0A6A6UJS0)
  deamido-NAD(+) + L-glutamine + ATP + H2O = L-glutamate + AMP + diphosphate + NAD(+) + H(+) [RHEA:24384]
